Fatty acid biosynthesis in Algorimicrobium echini

Class: Lipid metabolism. Proteins placed by automatic annotation (unreviewed entries).

Member: beta-ketoacyl-[acyl-carrier-protein] synthase III (EC 2.3.1.180). Genes: fabH (SAMN04487989_101718, A0A1I4ZCF4), fabH (SAMN04487989_107106, A0A1I5DAH6)
  malonyl-[ACP] + acetyl-CoA + H(+) = 3-oxobutanoyl-[ACP] + CO2 + CoA [RHEA:12080]
Member: 3-oxoacyl-[acyl-carrier-protein] reductase (EC 1.1.1.100). Genes: SAMN04487989_102362 (A0A1I5AY97)
  a (3R)-hydroxyacyl-[ACP] + NADP(+) = a 3-oxoacyl-[ACP] + NADPH + H(+) [RHEA:17397]
Member: beta-ketoacyl-[acyl-carrier-protein] synthase I (EC 2.3.1.41); beta-ketoacyl-[acyl-carrier-protein] synthase II (EC 2.3.1.179). Genes: SAMN04487989_101767 (A0A1I4ZE98)
  a fatty acyl-[ACP] + malonyl-[ACP] + H(+) = a 3-oxoacyl-[ACP] + holo-[ACP] + CO2 [RHEA:22836]
  (9Z)-hexadecenoyl-[ACP] + malonyl-[ACP] + H(+) = 3-oxo-(11Z)-octadecenoyl-[ACP] + holo-[ACP] + CO2 [RHEA:55040]
Other members. Genes: SAMN04487989_101719 (A0A1I4ZDI0), acpP (SAMN04487989_101766, A0A1I4ZE88), acpP (SAMN04487989_101861, A0A1I4ZJC3)
